FAD biosynthesis in Spiroplasma culicicola AES-1

Class: Cofactor biosynthesis. Proteins placed by automatic annotation (unreviewed entries).

Sub-pathway: FAD from FMN
Step 1 of 1: FAD synthase (EC 2.7.7.2). Genes: ribC (SCULI_v1c04140, W6A7D9)
  FMN + ATP + H(+) = FAD + diphosphate [RHEA:17237]
